# Amino acid metabolism > degradation > branched-chain amino acid > leucine > methylcrotonoyl-CoA carboxylase heterodimer > subunit alpha

Organism: Petunia axillaris
Source: MapMan bin assignment (PLAZA 5.0)

Genes assigned to this bin (1):
- Peaxi162Scf00230g00099

Identifier: 4.2.7.5.1.1
Parent bin: Amino acid metabolism > degradation > branched-chain amino acid > leucine > methylcrotonoyl-CoA carboxylase heterodimer
